L-methionine biosynthesis via salvage pathway in Polytolypa hystricis UAMH7299

Class: Amino-acid biosynthesis. Proteins placed by automatic annotation (unreviewed entries).

Sub-pathway: S-methyl-5-thio-alpha-D-ribose 1-phosphate from S-methyl-5'-thioadenosine (phosphorylase route)
Step 1 of 1: S-methyl-5'-thioadenosine phosphorylase (EC 2.4.2.28). Genes: AJ80_00542 (A0A2B7YUK9)
  S-methyl-5'-thioadenosine + phosphate = 5-(methylsulfanyl)-alpha-D-ribose 1-phosphate + adenine [RHEA:11852]

Sub-pathway: L-methionine from S-methyl-5-thio-alpha-D-ribose 1-phosphate
Step 1 of 6: S-methyl-5-thioribose-1-phosphate isomerase (EC 5.3.1.23). Genes: MRI1 (AJ80_08138, A0A2B7XCD6)
  5-(methylsulfanyl)-alpha-D-ribose 1-phosphate = 5-(methylsulfanyl)-D-ribulose 1-phosphate [RHEA:19989]
Step 2 of 6: methylthioribulose 1-phosphate dehydratase (EC 4.2.1.109). Genes: MDE1 (AJ80_01053, A0A2B7Z1Z5)
  5-(methylsulfanyl)-D-ribulose 1-phosphate = 5-methylsulfanyl-2,3-dioxopentyl phosphate + H2O [RHEA:15549]
Step 5 of 6: acireductone dioxygenase (Ni(2+)-requiring) (EC 1.13.11.53); acireductone dioxygenase (Fe(2+)-requiring) (EC 1.13.11.54). Genes: ADI1 (AJ80_08719, A0A2B7X397)
  1,2-dihydroxy-5-(methylsulfanyl)pent-1-en-3-one + O2 = 3-(methylsulfanyl)propanoate + CO + formate + 2 H(+) [RHEA:14161]
  1,2-dihydroxy-5-(methylsulfanyl)pent-1-en-3-one + O2 = 4-methylsulfanyl-2-oxobutanoate + formate + 2 H(+) [RHEA:24504]
